Pyrimidine biosynthesis in Elioraea tepida MS-P2

Genome GCF_019203965.1 (Alphaproteobacteria); 9 of 10 orthologous groups present.

- PyrB, Asparta (COG0540; Hte carbamoyltransferase, catalytic subunit): KO353_RS01570 (WP_218287218.1, 310 aa)
- AllB, Dihydroorotase (COG0044; EC 3.5.2.3): KO353_RS01565 (WP_218286033.1, 421 aa), KO353_RS04035 (WP_235692019.1, 493 aa), KO353_RS05740 (WP_218286758.1, 450 aa), KO353_RS09960 (WP_218284518.1, 478 aa), KO353_RS11910 (WP_218284927.1, 457 aa)
- PyrD, Dihydroorotate dehydrogenase (COG0167; EC 1.3.5.2): KO353_RS16180 (WP_218285776.1, 356 aa)
- PyrE, Orotate phosphoribosyltransferase (COG0461; EC 2.4.2.10): KO353_RS03485 (WP_218286373.1, 239 aa)
- PyrF, Orotidine-5'-phosphate decarboxylase (COG0284; EC 4.1.1.23): KO353_RS05885 (WP_218286786.1, 237 aa)
- Adk, Adenylate kinase (COG0563; EC 2.7.4.3): KO353_RS12250 (WP_218285001.1, 217 aa)
- PyrH, Uridylate kinase (COG0528; EC 2.7.4.22): KO353_RS15735 (WP_218285709.1, 254 aa)
- Ndk, Nucleoside diphosphate kinase (COG0105; EC 2.7.4.6): KO353_RS08895 (WP_218284313.1, 140 aa)
- PyrG, CTP synthase (UTP-ammonia lyase) (COG0504; EC 6.3.4.2): KO353_RS00760 (WP_218285897.1, 547 aa)
Not found in this genome: PyrC (COG0418)
